MapMan bin: Secondary metabolism > phenolics > flavonoid biosynthesis > polyketide/acetate pathway > 3-ketoacyl-CoA thiolase (KAT)
Species: Digitaria exilis
Database: MapMan bin assignment (PLAZA 5.0)
Identifier: 9.2.2.1.3
Parent bin: Secondary metabolism > phenolics > flavonoid biosynthesis > polyketide/acetate pathway

Genes assigned to this bin (4):
- Dexi1B01G0030460
- Dexi9A01G0021640
- Dexi1A01G0031500
- Dexi9B01G0021100
